One subsystem of AGORA2 Coprococcus eutactus ERR1022346, a genome-scale metabolic model of Coprococcus eutactus ERR1022346, version 2.01: 166 reactions and 19 genes (part 2 of 2).

reaction | equation | compartment | EC | gene rule | PMID
anteisopentadecanoyl-phosphatidylserine decarboxylase | H+ + Phosphatidylserine (12-methyl-tetradecanoyl, anteiso-C15) -> CO2 + Phosphatidylethanolamine (12-methyl-tetradecanoyl, anteiso-C15) | cytosol | 4.1.1.65 | ERR1022346.contigs.RAST.CDS.2240 | -
anteisoheptadecanoyl-glycerol-3-phosphate O-acyltransferase | fa12coa,Anteiso-C17:0 CoA Anteisoheptadecanoyl-CoA + Glycerol 3-phosphate -> 1-anteisoheptadecanoyl-sn-glycerol 3-phosphate (14-methyl-hexadecanoyl, anteiso-C17) + CoA | cytosol | 2.3.1.15 | ERR1022346.contigs.RAST.CDS.2361 and ERR1022346.contigs.RAST.CDS.2321 | -
anteisoheptadecanoyl-1-acylglycerol-3-phosphate O-acyltransferase | 1-anteisoheptadecanoyl-sn-glycerol 3-phosphate (14-methyl-hexadecanoyl, anteiso-C17) + fa12coa,Anteiso-C17:0 CoA Anteisoheptadecanoyl-CoA -> CoA + 1,2-dianteisoheptadecanoyl-sn-glycerol 3-phosphate (14-methyl-hexadecanoyl, anteiso-C17) | cytosol | 2.3.1.51 | ERR1022346.contigs.RAST.CDS.1778 or ERR1022346.contigs.RAST.CDS.516 or ERR1022346.contigs.RAST.CDS.1708 | -
anteisoheptadecanoyl-phosphatidate cytidylyltransferase | CTP + H+ + 1,2-dianteisoheptadecanoyl-sn-glycerol 3-phosphate (14-methyl-hexadecanoyl, anteiso-C17) -> CDP-1,2-dianteisoheptadecanoylglycerol (14-methyl-hexadecanoyl, anteiso-C17) + Diphosphate | cytosol | 2.7.7.41 | ERR1022346.contigs.RAST.CDS.990 | -
anteisoheptadecanoyl-CDPdiacylglycerolsn-glycerol-3-phosphate 3-phosphatidyltransferase | CDP-1,2-dianteisoheptadecanoylglycerol (14-methyl-hexadecanoyl, anteiso-C17) + Glycerol 3-phosphate -> CMP + H+ + Phosphatidylglycerophosphate (14-methyl-hexadecanoyl, anteiso-C17) | cytosol | 2.7.8.5 | ERR1022346.contigs.RAST.CDS.2217 or ERR1022346.contigs.RAST.CDS.1657 | -
anteisoheptadecanoyl-Phosphatidylglycerophosphate phosphohydrolase | H2O + Phosphatidylglycerophosphate (14-methyl-hexadecanoyl, anteiso-C17) -> Phosphatidylglycerol (14-methyl-hexadecanoyl, anteiso-C17) + phosphate | cytosol | 3.1.3.27 | ERR1022346.contigs.RAST.CDS.651 | -
anteisoheptadecanoyl-CDPdiacylglycerol-serine O-phosphatidyltransferase | CDP-1,2-dianteisoheptadecanoylglycerol (14-methyl-hexadecanoyl, anteiso-C17) + L-serine -> CMP + H+ + Phosphatidylserine (14-methyl-hexadecanoyl, anteiso-C17) | cytosol | 2.7.8.8 | ERR1022346.contigs.RAST.CDS.2239 | -
anteisoheptadecanoyl-phosphatidylserine decarboxylase | H+ + Phosphatidylserine (14-methyl-hexadecanoyl, anteiso-C17) -> CO2 + Phosphatidylethanolamine (14-methyl-hexadecanoyl, anteiso-C17) | cytosol | 4.1.1.65 | ERR1022346.contigs.RAST.CDS.2240 | -
isotetradecanoyl-glycerol-3-phosphate O-acyltransferase | Glycerol 3-phosphate + H+ + fa1coa,Iso-C14:0 CoA Isotetradecanoyl-CoA -> 1-isotetradecanoyl-sn-glycerol 3-phosphate (12-methyl-tridecanoyl, iso-C14) + CoA | cytosol | 2.3.1.15 | ERR1022346.contigs.RAST.CDS.2321 and ERR1022346.contigs.RAST.CDS.2361 | -
isotetradecanoyl-1-acylglycerol-3-phosphate O-acyltransferase | 1-isotetradecanoyl-sn-glycerol 3-phosphate (12-methyl-tridecanoyl, iso-C14) + fa1coa,Iso-C14:0 CoA Isotetradecanoyl-CoA -> CoA + H+ + 1,2-diisotetradecanoyl-sn-glycerol 3-phosphate (12-methyl-tridecanoyl, iso-C14) | cytosol | 2.3.1.51 | ERR1022346.contigs.RAST.CDS.1778 or ERR1022346.contigs.RAST.CDS.516 or ERR1022346.contigs.RAST.CDS.1708 | -
isotetradecanoyl-phosphatidate cytidylyltransferase | CTP + H+ + 1,2-diisotetradecanoyl-sn-glycerol 3-phosphate (12-methyl-tridecanoyl, iso-C14) -> CDP-1,2-diisotetradecanoylglycerol (12-methyl-tridecanoyl, iso-C14) + Diphosphate | cytosol | 2.7.7.41 | ERR1022346.contigs.RAST.CDS.990 | -
isotetradecanoyl-CDPdiacylglycerolsn-glycerol-3-phosphate 3-phosphatidyltransferase | CDP-1,2-diisotetradecanoylglycerol (12-methyl-tridecanoyl, iso-C14) + Glycerol 3-phosphate -> CMP + H+ + Phosphatidylglycerophosphate (12-methyltridecanoyl, iso-C14) | cytosol | 2.7.8.5 | ERR1022346.contigs.RAST.CDS.1657 or ERR1022346.contigs.RAST.CDS.2217 | -
isotetradecanoyl-Phosphatidylglycerophosphate phosphohydrolase | H2O + Phosphatidylglycerophosphate (12-methyltridecanoyl, iso-C14) -> Phosphatidylglycerol (12-methyltridecanoyl, iso-C14) + phosphate | cytosol | 3.1.3.27 | ERR1022346.contigs.RAST.CDS.651 | -
isotetradecanoyl-CDPdiacylglycerol-serine O-phosphatidyltransferase | CDP-1,2-diisotetradecanoylglycerol (12-methyl-tridecanoyl, iso-C14) + L-serine -> CMP + H+ + Phosphatidylserine (12-methyl-tridecanoyl, iso-C14) | cytosol | 2.7.8.8 | ERR1022346.contigs.RAST.CDS.2239 | -
isotetradecanoyl-phosphatidylserine decarboxylase | H+ + Phosphatidylserine (12-methyl-tridecanoyl, iso-C14) -> CO2 + Phosphatidylethanolamine (12-methyl-tridecanoyl, iso-C14) | cytosol | 4.1.1.65 | ERR1022346.contigs.RAST.CDS.2240 | -
isopentadecanoyl-glycerol-3-phosphate O-acyltransferase | Glycerol 3-phosphate + H+ + fa3coa,Iso-C15:0 CoA Isopentadecanoyl-CoA -> 1-isopentadecanoyl-sn-glycerol 3-phosphate (13-methyl-tetradecanoyl, iso-C15) + CoA | cytosol | 2.3.1.15 | ERR1022346.contigs.RAST.CDS.2321 and ERR1022346.contigs.RAST.CDS.2361 | -
isopentadecanoyl-1-acylglycerol-3-phosphate O-acyltransferase | 1-isopentadecanoyl-sn-glycerol 3-phosphate (13-methyl-tetradecanoyl, iso-C15) + fa3coa,Iso-C15:0 CoA Isopentadecanoyl-CoA -> CoA + H+ + 1,2-diisopentadecanoyl-sn-glycerol 3-phosphate (13-methyl-tetradecanoyl, iso-C15) | cytosol | 2.3.1.51 | ERR1022346.contigs.RAST.CDS.516 or ERR1022346.contigs.RAST.CDS.1778 or ERR1022346.contigs.RAST.CDS.1708 | -
isopentadecanoyl-phosphatidate cytidylyltransferase | CTP + H+ + 1,2-diisopentadecanoyl-sn-glycerol 3-phosphate (13-methyl-tetradecanoyl, iso-C15) -> CDP-1,2-diisopentadecanoylglycerol (13-methyl-tetradecanoyl, iso-C15) + Diphosphate | cytosol | 2.7.7.41 | ERR1022346.contigs.RAST.CDS.990 | -
isopentadecanoyl-CDPdiacylglycerolsn-glycerol-3-phosphate 3-phosphatidyltransferase | CDP-1,2-diisopentadecanoylglycerol (13-methyl-tetradecanoyl, iso-C15) + Glycerol 3-phosphate -> CMP + H+ + Phosphatidylglycerophosphate (13-methyltetradecanoyl, iso-C15) | cytosol | 2.7.8.5 | ERR1022346.contigs.RAST.CDS.1657 or ERR1022346.contigs.RAST.CDS.2217 | -
isopentadecanoyl-Phosphatidylglycerophosphate phosphohydrolase | H2O + Phosphatidylglycerophosphate (13-methyltetradecanoyl, iso-C15) -> Phosphatidylglycerol (13-methyltetradecanoyl, iso-C15) + phosphate | cytosol | 3.1.3.27 | ERR1022346.contigs.RAST.CDS.651 | -
isopentadecanoyl-CDPdiacylglycerol-serine O-phosphatidyltransferase | CDP-1,2-diisopentadecanoylglycerol (13-methyl-tetradecanoyl, iso-C15) + L-serine -> CMP + H+ + Phosphatidylserine (13-methyl-tetradecanoyl, iso-C15) | cytosol | 2.7.8.8 | ERR1022346.contigs.RAST.CDS.2239 | -
isopentadecanoyl-phosphatidylserine decarboxylase | H+ + Phosphatidylserine (13-methyl-tetradecanoyl, iso-C15) -> CO2 + Phosphatidylethanolamine (13-methyl-tetradecanoyl, iso-C15) | cytosol | 4.1.1.65 | ERR1022346.contigs.RAST.CDS.2240 | -
isohexadecanoyl-glycerol-3-phosphate O-acyltransferase | Glycerol 3-phosphate + H+ + fa6coa,Iso-C16:0 CoA Isohexadecanoyl-CoA -> 1-isohexadecanoyl-sn-glycerol 3-phosphate (14-methyl-pentadecanoyl, iso-C16) + CoA | cytosol | 2.3.1.15 | ERR1022346.contigs.RAST.CDS.2361 and ERR1022346.contigs.RAST.CDS.2321 | -
isohexadecanoyl-1-acylglycerol-3-phosphate O-acyltransferase | 1-isohexadecanoyl-sn-glycerol 3-phosphate (14-methyl-pentadecanoyl, iso-C16) + fa6coa,Iso-C16:0 CoA Isohexadecanoyl-CoA -> CoA + H+ + 1,2-diisohexadecanoyl-sn-glycerol 3-phosphate (14-methyl-pentadecanoyl, iso-C16) | cytosol | 2.3.1.51 | ERR1022346.contigs.RAST.CDS.1708 or ERR1022346.contigs.RAST.CDS.1778 or ERR1022346.contigs.RAST.CDS.516 | -
isohexadecanoyl-phosphatidate cytidylyltransferase | CTP + H+ + 1,2-diisohexadecanoyl-sn-glycerol 3-phosphate (14-methyl-pentadecanoyl, iso-C16) -> CDP-1,2-diisohexadecanoylglycerol (14-methyl-pentadecanoyl, iso-C16) + Diphosphate | cytosol | 2.7.7.41 | ERR1022346.contigs.RAST.CDS.990 | -
isohexadecanoyl-CDPdiacylglycerolsn-glycerol-3-phosphate 3-phosphatidyltransferase | CDP-1,2-diisohexadecanoylglycerol (14-methyl-pentadecanoyl, iso-C16) + Glycerol 3-phosphate -> CMP + H+ + Phosphatidylglycerophosphate (14-methylpentadecanoyl, iso-C16) | cytosol | 2.7.8.5 | ERR1022346.contigs.RAST.CDS.2217 or ERR1022346.contigs.RAST.CDS.1657 | -
isohexadecanoyl-Phosphatidylglycerophosphate phosphohydrolase | H2O + Phosphatidylglycerophosphate (14-methylpentadecanoyl, iso-C16) -> Phosphatidylglycerol (14-methylpentadecanoyl, iso-C16) + phosphate | cytosol | 3.1.3.27 | ERR1022346.contigs.RAST.CDS.651 | -
isohexadecanoyl-CDPdiacylglycerol-serine O-phosphatidyltransferase | CDP-1,2-diisohexadecanoylglycerol (14-methyl-pentadecanoyl, iso-C16) + L-serine -> CMP + H+ + Phosphatidylserine (14-methyl-pentadecanoyl, iso-C16) | cytosol | 2.7.8.8 | ERR1022346.contigs.RAST.CDS.2239 | -
isohexadecanoyl-phosphatidylserine decarboxylase | H+ + Phosphatidylserine (14-methyl-pentadecanoyl, iso-C16) -> CO2 + Phosphatidylethanolamine (14-methyl-pentadecanoyl, iso-C16) | cytosol | 4.1.1.65 | ERR1022346.contigs.RAST.CDS.2240 | -
isoheptadecanoyl-glycerol-3-phosphate O-acyltransferase | Glycerol 3-phosphate + fa11coa, Iso-C17:0 CoA Isoheptadecanoyl-CoA -> 1-isoheptadecanoyl-sn-glycerol 3-phosphate (15-methyl-hexadecanoyl, iso-C17) + CoA | cytosol | 2.3.1.15 | ERR1022346.contigs.RAST.CDS.2321 and ERR1022346.contigs.RAST.CDS.2361 | -
isoheptadecanoyl-1-acylglycerol-3-phosphate O-acyltransferase | 1-isoheptadecanoyl-sn-glycerol 3-phosphate (15-methyl-hexadecanoyl, iso-C17) + fa11coa, Iso-C17:0 CoA Isoheptadecanoyl-CoA -> CoA + 1,2-diisoheptadecanoyl-sn-glycerol 3-phosphate (15-methyl-hexadecanoyl, iso-C17) | cytosol | 2.3.1.51 | ERR1022346.contigs.RAST.CDS.1708 or ERR1022346.contigs.RAST.CDS.1778 or ERR1022346.contigs.RAST.CDS.516 | -
isoheptadecanoyl-phosphatidate cytidylyltransferase | CTP + H+ + 1,2-diisoheptadecanoyl-sn-glycerol 3-phosphate (15-methyl-hexadecanoyl, iso-C17) -> CDP-1,2-diisoheptadecanoylglycerol (15-methyl-hexadecanoyl, iso-C17) + Diphosphate | cytosol | 2.7.7.41 | ERR1022346.contigs.RAST.CDS.990 | -
isoheptadecanoyl-CDPdiacylglycerolsn-glycerol-3-phosphate 3-phosphatidyltransferase | CDP-1,2-diisoheptadecanoylglycerol (15-methyl-hexadecanoyl, iso-C17) + Glycerol 3-phosphate -> CMP + H+ + Phosphatidylglycerophosphate (15-methyl-hexadecanoyl, iso-C17) | cytosol | 2.7.8.5 | ERR1022346.contigs.RAST.CDS.1657 or ERR1022346.contigs.RAST.CDS.2217 | -
isoheptadecanoyl-Phosphatidylglycerophosphate phosphohydrolase | H2O + Phosphatidylglycerophosphate (15-methyl-hexadecanoyl, iso-C17) -> Phosphatidylglycerol (15-methyl-hexadecanoyl, iso-C17) + phosphate | cytosol | 3.1.3.27 | ERR1022346.contigs.RAST.CDS.651 | -
isoheptadecanoyl-CDPdiacylglycerol-serine O-phosphatidyltransferase | CDP-1,2-diisoheptadecanoylglycerol (15-methyl-hexadecanoyl, iso-C17) + L-serine -> CMP + H+ + Phosphatidylserine (15-methyl-hexadecanoyl, iso-C17) | cytosol | 2.7.8.8 | ERR1022346.contigs.RAST.CDS.2239 | -
isoheptadecanoyl-phosphatidylserine decarboxylase | H+ + Phosphatidylserine (15-methyl-hexadecanoyl, iso-C17) -> CO2 + Phosphatidylethanolamine (15-methyl-hexadecanoyl, iso-C17) | cytosol | 4.1.1.65 | ERR1022346.contigs.RAST.CDS.2240 | -
glycerol-3-phosphate cytidylyltransferase | CTP + Glycerol 3-phosphate + H+ -> CDPglycerol + Diphosphate | cytosol | 2.7.7.39 | - | -
Glycerol-3-Phosphate Dehydrogenase (NAD) | Glycerol 3-phosphate + NAD+ <-> Dihydroxyacetone phosphate + H+ + NADH | cytosol | 1.1.1.94 | ERR1022346.contigs.RAST.CDS.2360 | -
glycerol-3-phosphate dehydrogenase (NADP) | Glycerol 3-phosphate + NADP+ -> Dihydroxyacetone phosphate + H+ + NADPH | cytosol | 1.1.1.94 | ERR1022346.contigs.RAST.CDS.2360 | -
Phosphatidylserine syntase (n-C14:0) | CDP-1,2-ditetradecanoylglycerol + L-serine -> CMP + H+ + phosphatidylserine (ditetradecanoyl, n-C14:0) | cytosol | 2.7.8.8 | ERR1022346.contigs.RAST.CDS.2239 | -
Phosphatidylserine decarboxylase (n-C14:0) | H+ + phosphatidylserine (ditetradecanoyl, n-C14:0) -> CO2 + phosphatidylethanolamine (ditetradecanoyl, n-C14:0) | cytosol | 4.1.1.65 | ERR1022346.contigs.RAST.CDS.2240 | -
Glycerophosphodiester Phosphodiesterase (Glycerophosphocholine) | sn-Glycero-3-phosphocholine + H2O -> Choline + Glycerol 3-phosphate + H+ | cytosol | 3.1.4.2, 3.1.4.46 | ERR1022346.contigs.RAST.CDS.2562 | -
Lysophospholipase L1 (2-acylglycerophosphoethanolamine, n-C12:0) | 1-Acyl-sn-glycero-3-phosphoethanolamine (n-C12:0) + H2O -> laurate + sn-Glycero-3-phosphoethanolamine + H+ | cytosol | 3.1.1.5 | ERR1022346.contigs.RAST.CDS.577 | -
Glycerophosphodiester phosphodiesterase (Glycerophosphoethanolamine) | sn-Glycero-3-phosphoethanolamine + H2O -> Ethanolamine + Glycerol 3-phosphate + H+ | cytosol | 3.1.4.46 | ERR1022346.contigs.RAST.CDS.2562 | -
Lysophospholipase L1 (2-acylglycerophosphoethanolamine, n-C14:0) | 1-Acyl-sn-glycero-3-phosphoethanolamine (n-C14:0) + H2O -> sn-Glycero-3-phosphoethanolamine + H+ + tetradecanoate (n-C14:0) | cytosol | 3.1.1.5 | ERR1022346.contigs.RAST.CDS.577 | -
Lysophospholipase L1 (2-acylglycerophosphoethanolamine, n-C14:1) | 1-Acyl-sn-glycero-3-phosphoethanolamine (n-C14:1) + H2O -> sn-Glycero-3-phosphoethanolamine + H+ + tetradecenoate (n-C14:1) | cytosol | 3.1.1.5 | ERR1022346.contigs.RAST.CDS.577 | -
Lysophospholipase L1 (2-acylglycerophosphoethanolamine, n-C16:0) | 1-Acyl-sn-glycero-3-phosphoethanolamine (n-C16:0) + H2O -> sn-Glycero-3-phosphoethanolamine + H+ + Hexadecanoate (n-C16:0) | cytosol | 3.1.1.5 | ERR1022346.contigs.RAST.CDS.577 | -
Lysophospholipase L1 (2-acylglycerophosphoethanolamine, n-C16:1) | 1-Acyl-sn-glycero-3-phosphoethanolamine (n-C16:1) + H2O -> sn-Glycero-3-phosphoethanolamine + H+ + Hexadecenoate (n-C16:1) | cytosol | 3.1.1.5 | ERR1022346.contigs.RAST.CDS.577 | -
Lysophospholipase L1 (2-acylglycerophosphoethanolamine, n-C18:0) | 1-Acyl-sn-glycero-3-phosphoethanolamine (n-C18:0) + H2O -> sn-Glycero-3-phosphoethanolamine + H+ + octadecanoate (n-C18:0) | cytosol | 3.1.1.5 | ERR1022346.contigs.RAST.CDS.577 | -
Lysophospholipase L1 (2-acylglycerophosphoethanolamine, n-C18:1) | 1-Acyl-sn-glycero-3-phosphoethanolamine (n-C18:1) + H2O -> sn-Glycero-3-phosphoethanolamine + H+ + octadecenoate (n-C18:1) | cytosol | 3.1.1.5 | ERR1022346.contigs.RAST.CDS.577 | -
Lysophospholipase L1 (2-acylglycerophosphoglycerol, n-C12:0) | 1-Acyl-sn-glycero-3-phosphoglycerol (n-C12:0) + H2O -> laurate + Glycerophosphoglycerol + H+ | cytosol | 3.1.1.5 | ERR1022346.contigs.RAST.CDS.577 | -
Glycerophosphodiester phosphodiesterase (Glycerophosphoglycerol) | Glycerophosphoglycerol + H2O -> Glycerol 3-phosphate + Glycerol + H+ | cytosol | 3.1.4.46 | ERR1022346.contigs.RAST.CDS.2562 | -
Lysophospholipase L1 (2-acylglycerophosphoglycerol, n-C14:0) | 1-Acyl-sn-glycero-3-phosphoglycerol (n-C14:0) + H2O -> Glycerophosphoglycerol + H+ + tetradecanoate (n-C14:0) | cytosol | 3.1.1.5 | ERR1022346.contigs.RAST.CDS.577 | -
Lysophospholipase L1 (2-acylglycerophosphoglycerol, n-C14:1) | 1-Acyl-sn-glycero-3-phosphoglycerol (n-C14:1) + H2O -> Glycerophosphoglycerol + H+ + tetradecenoate (n-C14:1) | cytosol | 3.1.1.5 | ERR1022346.contigs.RAST.CDS.577 | -
Lysophospholipase L1 (2-acylglycerophosphoglycerol, n-C16:0) | 1-Acyl-sn-glycero-3-phosphoglycerol (n-C16:0) + H2O -> Glycerophosphoglycerol + H+ + Hexadecanoate (n-C16:0) | cytosol | 3.1.1.5 | ERR1022346.contigs.RAST.CDS.577 | -
Lysophospholipase L1 (2-acylglycerophosphoglycerol, n-C16:1) | 1-Acyl-sn-glycero-3-phosphoglycerol (n-C16:1) + H2O -> Glycerophosphoglycerol + H+ + Hexadecenoate (n-C16:1) | cytosol | 3.1.1.5 | ERR1022346.contigs.RAST.CDS.577 | -
Lysophospholipase L1 (2-acylglycerophosphoglycerol, n-C18:0) | 1-Acyl-sn-glycero-3-phosphoglycerol (n-C18:0) + H2O -> Glycerophosphoglycerol + H+ + octadecanoate (n-C18:0) | cytosol | 3.1.1.5 | ERR1022346.contigs.RAST.CDS.577 | -
Lysophospholipase L1 (2-acylglycerophosphoglycerol, n-C18:1) | 1-Acyl-sn-glycero-3-phosphoglycerol (n-C18:1) + H2O -> Glycerophosphoglycerol + H+ + octadecenoate (n-C18:1) | cytosol | 3.1.1.5 | ERR1022346.contigs.RAST.CDS.577 | -
Lysophospholipase L2 (2-acylglycerophosphotidate, n-C12:0) | 2-dodecanoyl-sn-glycerol 3-phosphate + H2O -> laurate + Glycerol 3-phosphate + 2 H+ | cytosol | 3.1.1.5 | ERR1022346.contigs.RAST.CDS.577 | -
Lysophospholipase L2 (2-acylglycerophosphotidate, n-C14:0) | 2-tetradecanoyl-sn-glycerol 3-phosphate + H2O -> Glycerol 3-phosphate + 2 H+ + tetradecanoate (n-C14:0) | cytosol | 3.1.1.5 | ERR1022346.contigs.RAST.CDS.577 | -
Lysophospholipase L2 (2-acylglycerophosphotidate, n-C14:1) | 2-tetradec-7-enoyl-sn-glycerol 3-phosphate + H2O -> Glycerol 3-phosphate + 2 H+ + tetradecenoate (n-C14:1) | cytosol | 3.1.1.5 | ERR1022346.contigs.RAST.CDS.577 | -
Lysophospholipase L2 (2-acylglycerophosphotidate, n-C16:0) | 2-hexadecanoyl-sn-glycerol 3-phosphate + H2O -> Glycerol 3-phosphate + 2 H+ + Hexadecanoate (n-C16:0) | cytosol | 3.1.1.5 | ERR1022346.contigs.RAST.CDS.577 | -
Lysophospholipase L2 (2-acylglycerophosphotidate, n-C16:1) | 2-hexadec-9-enoyl-sn-glycerol 3-phosphate + H2O -> Glycerol 3-phosphate + 2 H+ + Hexadecenoate (n-C16:1) | cytosol | 3.1.1.5 | ERR1022346.contigs.RAST.CDS.577 | -
Lysophospholipase L2 (2-acylglycerophosphotidate, n-C18:0) | 2-octadecanoyl-sn-glycerol 3-phosphate + H2O -> Glycerol 3-phosphate + 2 H+ + octadecanoate (n-C18:0) | cytosol | 3.1.1.5 | ERR1022346.contigs.RAST.CDS.577 | -
Lysophospholipase L2 (2-acylglycerophosphotidate, n-C18:1) | 2-octadec-11-enoyl-sn-glycerol 3-phosphate + H2O -> Glycerol 3-phosphate + 2 H+ + octadecenoate (n-C18:1) | cytosol | 3.1.1.5 | ERR1022346.contigs.RAST.CDS.577 | -
Lysophospholipase L2 (2-acylglycerophosphoethanolamine, n-C12:0) | 2-Acyl-sn-glycero-3-phosphoethanolamine (n-C12:0) + H2O -> laurate + sn-Glycero-3-phosphoethanolamine + H+ | cytosol | 3.1.1.5 | ERR1022346.contigs.RAST.CDS.577 | -
Lysophospholipase L2 (2-acylglycerophosphoethanolamine, n-C14:0) | 2-Acyl-sn-glycero-3-phosphoethanolamine (n-C14:0) + H2O -> sn-Glycero-3-phosphoethanolamine + H+ + tetradecanoate (n-C14:0) | cytosol | 3.1.1.5 | ERR1022346.contigs.RAST.CDS.577 | -
Lysophospholipase L2 (2-acylglycerophosphoethanolamine, n-C14:1) | 2-Acyl-sn-glycero-3-phosphoethanolamine (n-C14:1) + H2O -> sn-Glycero-3-phosphoethanolamine + H+ + tetradecenoate (n-C14:1) | cytosol | 3.1.1.5 | ERR1022346.contigs.RAST.CDS.577 | -
Lysophospholipase L2 (2-acylglycerophosphoethanolamine, n-C16:0) | 2-Acyl-sn-glycero-3-phosphoethanolamine (n-C16:0) + H2O -> sn-Glycero-3-phosphoethanolamine + H+ + Hexadecanoate (n-C16:0) | cytosol | 3.1.1.5 | ERR1022346.contigs.RAST.CDS.577 | -
Lysophospholipase L2 (2-acylglycerophosphoethanolamine, n-C16:1) | 2-Acyl-sn-glycero-3-phosphoethanolamine (n-C16:1) + H2O -> sn-Glycero-3-phosphoethanolamine + H+ + Hexadecenoate (n-C16:1) | cytosol | 3.1.1.5 | ERR1022346.contigs.RAST.CDS.577 | -
Lysophospholipase L2 (2-acylglycerophosphoethanolamine, n-C18:0) | 2-Acyl-sn-glycero-3-phosphoethanolamine (n-C18:0) + H2O -> sn-Glycero-3-phosphoethanolamine + H+ + octadecanoate (n-C18:0) | cytosol | 3.1.1.5 | ERR1022346.contigs.RAST.CDS.577 | -
Lysophospholipase L2 (2-acylglycerophosphoethanolamine, n-C18:1) | 2-Acyl-sn-glycero-3-phosphoethanolamine (n-C18:1) + H2O -> sn-Glycero-3-phosphoethanolamine + H+ + octadecenoate (n-C18:1) | cytosol | 3.1.1.5 | ERR1022346.contigs.RAST.CDS.577 | -
Lysophospholipase L2 (2-acylglycerophosphoglycerol, n-C12:0) | 2-Acyl-sn-glycero-3-phosphoglycerol (n-C12:0) + H2O -> laurate + Glycerophosphoglycerol + H+ | cytosol | 3.1.1.5 | ERR1022346.contigs.RAST.CDS.577 | -
Lysophospholipase L2 (2-acylglycerophosphoglycerol, n-C14:0) | 2-Acyl-sn-glycero-3-phosphoglycerol (n-C14:0) + H2O -> Glycerophosphoglycerol + H+ + tetradecanoate (n-C14:0) | cytosol | 3.1.1.5 | ERR1022346.contigs.RAST.CDS.577 | -
Lysophospholipase L2 (2-acylglycerophosphoglycerol, n-C14:1) | 2-Acyl-sn-glycero-3-phosphoglycerol (n-C14:1) + H2O -> Glycerophosphoglycerol + H+ + tetradecenoate (n-C14:1) | cytosol | 3.1.1.5 | ERR1022346.contigs.RAST.CDS.577 | -
Lysophospholipase L2 (2-acylglycerophosphoglycerol, n-C16:0) | 2-Acyl-sn-glycero-3-phosphoglycerol (n-C16:0) + H2O -> Glycerophosphoglycerol + H+ + Hexadecanoate (n-C16:0) | cytosol | 3.1.1.5 | ERR1022346.contigs.RAST.CDS.577 | -
Lysophospholipase L2 (2-acylglycerophosphoglycerol, n-C16:1) | 2-Acyl-sn-glycero-3-phosphoglycerol (n-C16:1) + H2O -> Glycerophosphoglycerol + H+ + Hexadecenoate (n-C16:1) | cytosol | 3.1.1.5 | ERR1022346.contigs.RAST.CDS.577 | -
Lysophospholipase L2 (2-acylglycerophosphoglycerol, n-C18:0) | 2-Acyl-sn-glycero-3-phosphoglycerol (n-C18:0) + H2O -> Glycerophosphoglycerol + H+ + octadecanoate (n-C18:0) | cytosol | 3.1.1.5 | ERR1022346.contigs.RAST.CDS.577 | -
Lysophospholipase L2 (2-acylglycerophosphoglycerol, n-C18:1) | 2-Acyl-sn-glycero-3-phosphoglycerol (n-C18:1) + H2O -> Glycerophosphoglycerol + H+ + octadecenoate (n-C18:1) | cytosol | 3.1.1.5 | ERR1022346.contigs.RAST.CDS.577 | -

Subsystem: Glycerophospholipid metabolism